One subsystem of EMBL GEMs Nitrincola nitratireducens AK23, a genome-scale metabolic model of Nitrincola nitratireducens AK23: 79 reactions and 53 genes.
The model file names no subsystems; reactions are grouped by the subsystem or pathway that their identifiers have in BiGG, VMH, KEGG or MetaCyc, so a group may be only a fragment of its pathway.

1. Adenylate kinase, EC 2.7.4.3
   AMP + ATP <=> 2 ADP  (cytosol)
   Genes: WP_036509293.1

2. Adenylate cyclase, EC 4.6.1.1
   ATP => CAMP + Diphosphate  (cytosol)
   Genes: WP_051514285.1

3. 3',5'-cyclic-nucleotide phosphodiesterase, EC 3.1.4.53
   CAMP + H2O => AMP + H+  (cytosol)
   Genes: WP_036507669.1 or WP_036508243.1

4. Adenine phosphoribosyltransferase, EC 2.4.2.8
   Adenine + 5-Phospho-alpha-D-ribose 1-diphosphate => AMP + Diphosphate  (cytosol)
   Genes: WP_036507170.1

5. Ap4A synthetase, EC 2.7.7
   2 ATP + H+ => P1,P4-Bis(5'-adenosyl) tetraphosphate + Diphosphate  (cytosol)
   Genes: WP_036508431.1

6. Ap4A hydrolase, EC 3.6.1.41
   P1,P4-Bis(5'-adenosyl) tetraphosphate + H2O => 2 ADP + 2 H+  (cytosol)
   Genes: WP_036511294.1

7. ATP amine hydrolysis (spontaneous), EC 3.5.4.18
   ATP + H+ + H2O => ITP + Ammonium  (cytosol)
   Genes: none (spontaneous)

8. Adentylate kinase (ITP)
   AMP + ITP <=> ADP + IDP  (cytosol)

9. Nucleoside-triphosphatase (ITP), EC 3.6.1.5
   H2O + ITP => H+ + IDP + Phosphate  (cytosol)
   Genes: WP_036510258.1

10. Nucleoside triphosphate pyrophosphorylase (itp), EC 3.6.1.8
   H2O + ITP => H+ + IMP + Diphosphate  (cytosol)
   Genes: WP_051514065.1

11. 5'-nucleotidase (IMP), EC 3.1.3.5
   H2O + IMP => Inosine + Phosphate  (cytosol)
   Genes: WP_036508311.1

12. Insosine kinase, EC 2.7.1.73
   ATP + Inosine => ADP + H+ + IMP  (cytosol)

13. CMP nucleosidase, EC 3.2.2.10
   CMP + H2O => Cytosine + Alpha-D-Ribose 5-phosphate  (cytosol)

14. Cytosine deaminase, EC 3.5.4.1
   Cytosine + H+ + H2O => Ammonium + Uracil  (cytosol)
   Genes: WP_036510481.1

15. Deoxyuridine phosphorylase, EC 2.4.2.4
   Deoxyuridine + Phosphate <=> 2-Deoxy-D-ribose 1-phosphate + Uracil  (cytosol)
   Genes: WP_036511331.1

16. Purine-nucleoside phosphorylase (Deoxyinosine), EC 2.4.2.4
   Deoxyinosine + Phosphate <=> 2-Deoxy-D-ribose 1-phosphate + Hypoxanthine  (cytosol)

17. Thymidine phosphorylase, EC 2.4.2.4
   Phosphate + Thymidine <=> 2-Deoxy-D-ribose 1-phosphate + Thymine  (cytosol)
   Genes: WP_036511331.1

18. Hypoxanthine dehydrogenase, EC 1.17.1.4
   H2O + Hypoxanthine + NAD+ => H+ + NADH + Xanthine  (cytosol)
   Genes: WP_036507808.1 and WP_036507811.1

19. Xanthine dehydrogenase, EC 1.17.1.4
   H2O + NAD+ + Xanthine => H+ + NADH + Urate  (cytosol)
   Genes: WP_036507808.1 and WP_036507811.1

20. Xanthine phosphoribosyltransferase, EC 2.4.2.8
   5-Phospho-alpha-D-ribose 1-diphosphate + Xanthine => Diphosphate + Xanthosine 5'-phosphate  (cytosol)
   Genes: WP_036507821.1

21. 5'-nucleotidase (XMP), EC 3.1.3.5
   H2O + Xanthosine 5'-phosphate => Phosphate + Xanthosine  (cytosol)
   Genes: WP_036508311.1

22. Hypoxanthine phosphoribosyltransferase (Hypoxanthine), EC 2.4.2.8
   Hypoxanthine + 5-Phospho-alpha-D-ribose 1-diphosphate => IMP + Diphosphate  (cytosol)
   Genes: WP_036507821.1 or WP_036509316.1

23. Uracil phosphoribosyltransferase, EC 2.4.2.9
   5-Phospho-alpha-D-ribose 1-diphosphate + Uracil => Diphosphate + UMP  (cytosol)
   Genes: WP_036507625.1 or WP_036509318.1

24. 5'-nucleotidase (UMP), EC 3.1.3.5
   H2O + UMP => Phosphate + Uridine  (cytosol)
   Genes: WP_036507613.1 or WP_036508311.1

25. Uridine kinase (GTP:Uridine), EC 2.7.1.48
   GTP + Uridine => GDP + H+ + UMP  (cytosol)

26. UMP kinase, EC 2.7.4.4
   ATP + UMP <=> ADP + UDP  (cytosol)
   Genes: WP_036508274.1

27. Diguanylate cyclase
   2 GTP => 2 Diphosphate + Cyclic diguanosine monophosphate  (cytosol)
   Genes: WP_036506256.1 or WP_036506484.1 or WP_036512294.1 or WP_036512602.1 or WP_036512839.1 or WP_051513801.1 or WP_051514186.1 or WP_051514385.1 or WP_051514415.1 or WP_051514426.1 or WP_051514500.1 or WP_051514515.1 or WP_051514519.1 or WP_051514657.1 or WP_081763667.1 or WP_089503613.1 or WP_089503632.1

28. GTP amine hydrolysis (spontaneous)
   GTP + H+ + H2O => Ammonium + XTP  (cytosol)
   Genes: none (spontaneous)

29. Nucleoside triphosphate pyrophosphorylase (xtp), EC 3.6.1.66
   H2O + XTP => H+ + Diphosphate + Xanthosine 5'-phosphate  (cytosol)
   Genes: WP_051514065.1

30. Guanine deaminase, EC 3.5.4.3
   Guanine + H+ + H2O => Ammonium + Xanthine  (cytosol)
   Genes: WP_036507801.1

31. Guanine phosphoribosyltransferase, EC 2.4.2.8
   Guanine + 5-Phospho-alpha-D-ribose 1-diphosphate => GMP + Diphosphate  (cytosol)
   Genes: WP_036507821.1 or WP_036509316.1

32. Guanylate kinase (GMP:ATP), EC 2.7.4.8
   ATP + GMP <=> ADP + GDP  (cytosol)
   Genes: WP_036511820.1

33. 5'-nucleotidase (GMP), EC 3.1.3.5
   GMP + H2O => Guanosine + Phosphate  (cytosol)
   Genes: WP_036508311.1

34. Linear diguanylate phosphodiesterase
   H2O + 5-Phosphoguanylyl(3->5)guanosine => 2 GMP + H+  (cytosol)

35. Nucleoside-diphosphate kinase (ATP:GDP), EC 2.7.4.6
   ATP + GDP <=> ADP + GTP  (cytosol)
   Genes: WP_036514827.1

36. Nucleoside-diphosphate kinase (ATP:UDP), EC 2.7.4.6
   ATP + UDP <=> ADP + UTP  (cytosol)
   Genes: WP_036514827.1

37. Nucleoside triphosphate pyrophosphorylase (utp), EC 3.6.1.8
   H2O + UTP => H+ + Diphosphate + UMP  (cytosol)
   Genes: WP_036509289.1

38. Ribonucleoside-triphosphate reductase (UTP) (flavodoxin)
   UTP + Flavodoxin (reduced) - obsolete => DUTP + H2O + Flavodoxin (oxidized) - obsolete  (cytosol)

39. DUTP diphosphatase, EC 3.6.1.23
   DUTP + H2O => DUMP + H+ + Diphosphate  (cytosol)
   Genes: WP_036511769.1

40. 5'-nucleotidase (dUMP), EC 3.1.3.89
   DUMP + H2O => Deoxyuridine + Phosphate  (cytosol)
   Genes: WP_036507613.1 or WP_036508311.1

41. Thymidylate synthase, EC 2.1.1.45
   DUMP + 5,10-Methylenetetrahydrofolate => 7,8-Dihydrofolate + DTMP  (cytosol)
   Genes: WP_036507662.1 or WP_036511910.1

42. DTMP kinase, EC 2.7.4.9
   ATP + DTMP <=> ADP + DTDP  (cytosol)
   Genes: WP_036510186.1

43. Nucleoside-diphosphate kinase (ATP:dTDP), EC 2.7.4.6
   ATP + DTDP <=> ADP + DTTP  (cytosol)
   Genes: WP_036514827.1

44. Nucleoside triphosphate pyrophosphorylase (dttp), EC 3.6.1.19
   DTTP + H2O => DTMP + H+ + Diphosphate  (cytosol)
   Genes: WP_036509289.1

45. 5'-nucleotidase (dTMP), EC 3.1.3.89
   DTMP + H2O => Phosphate + Thymidine  (cytosol)
   Genes: WP_036507613.1 or WP_036508311.1

46. Thymidine kinase (ATP:thymidine), EC 2.7.1.21
   ATP + Thymidine => ADP + DTMP + H+  (cytosol)

47. Nucleoside-diphosphate kinase (ATP:dUDP), EC 2.7.4.6
   ATP + DUDP <=> ADP + DUTP  (cytosol)
   Genes: WP_036514827.1

48. Ribonucleoside-triphosphate reductase (UTP) (flavodoxin)
   2 Flavodoxin reduced + 2 H+ + UTP => DUTP + 2 Flavodoxin semi oxidized + H2O  (cytosol)

49. Nicotinate-nucleotide adenylyltransferase, EC 2.7.7.18
   ATP + H+ + Nicotinate D-ribonucleotide <=> Deamino-NAD+ + Diphosphate  (cytosol)
   Genes: WP_036512651.1

50. 5'-nucleotidase (CMP), EC 3.1.3.91
   CMP + H2O => Cytidine + Phosphate  (cytosol)
   Genes: WP_036508311.1

51. 5'-nucleotidase (AMP), EC 3.1.3.5
   AMP + H2O => Adenosine + Phosphate  (cytosol)
   Genes: WP_036508311.1

52. Adenosine deaminase, EC 3.5.4.4
   Adenosine + H+ + H2O => Inosine + Ammonium  (cytosol)
   Genes: WP_036506752.1

53. Nucleoside-triphosphatase (GTP), EC 3.6.5.6
   GTP + H2O => GDP + H+ + Phosphate  (cytosol)
   Genes: WP_036510258.1

54. Nucleoside triphosphate pyrophosphorylase (gtp), EC 3.6.1.8
   GTP + H2O => GMP + H+ + Diphosphate  (cytosol)
   Genes: WP_036509289.1

55. Nucleoside triphosphate pyrophosphorylase (atp), EC 3.6.1.8
   ATP + H2O => AMP + H+ + Diphosphate  (cytosol)
   Genes: WP_036509289.1

56. Ribonucleoside-diphosphate reductase (ADP), EC 1.17.4.1
   ADP + Reduced thioredoxin => DADP + H2O + Oxidized thioredoxin  (cytosol)
   Genes: WP_036509976.1 or WP_036511867.1 or (WP_036510360.1 and WP_036510363.1) or (WP_036509976.1 and WP_036510360.1 and WP_036510363.1) or (WP_036510360.1 and WP_036510363.1 and WP_036511867.1)

57. Deoxyadenylate kinase, EC 2.7.4.3
   ATP + DAMP <=> ADP + DADP  (cytosol)
   Genes: WP_036509293.1 or WP_036511288.1

58. Nucleoside-diphosphate kinase (ATP:dADP), EC 2.7.4.6
   ATP + DADP <=> ADP + DATP  (cytosol)
   Genes: WP_036514827.1

59. DATP amine hydrolysis (spontaneous)
   DATP + H+ + H2O => DITP + Ammonium  (cytosol)
   Genes: none (spontaneous)

60. Nucleoside triphosphate pyrophosphorylase (ditp), EC 3.6.1.66
   DITP + H2O => DIMP + H+ + Diphosphate  (cytosol)
   Genes: WP_051514065.1

61. 5'-nucleotidase (dIMP)
   DIMP + H2O => Deoxyinosine + Phosphate  (cytosol)
   Genes: WP_036508311.1

62. Nucleoside triphosphate pyrophosphorylase (datp), EC 3.6.1.19
   DATP + H2O => DAMP + H+ + Diphosphate  (cytosol)
   Genes: WP_036509289.1

63. 5'-nucleotidase (dAMP), EC 3.1.3.89
   DAMP + H2O => Deoxyadenosine + Phosphate  (cytosol)
   Genes: WP_036508311.1

64. Deoxyadenosine deaminase, EC 3.5.4.4
   Deoxyadenosine + H+ + H2O => Deoxyinosine + Ammonium  (cytosol)
   Genes: WP_036506752.1

65. Ribonucleoside-diphosphate reductase (GDP), EC 1.17.4.1
   GDP + Reduced thioredoxin => DGDP + H2O + Oxidized thioredoxin  (cytosol)
   Genes: WP_036509976.1 or WP_036511867.1 or (WP_036510360.1 and WP_036510363.1) or (WP_036509976.1 and WP_036510360.1 and WP_036510363.1) or (WP_036510360.1 and WP_036510363.1 and WP_036511867.1)

66. Deoxyguanylate kinase (dGMP:ATP), EC 2.7.4.8
   ATP + DGMP <=> ADP + DGDP  (cytosol)
   Genes: WP_036511820.1

67. Nucleoside-diphosphate kinase (ATP:dGDP), EC 2.7.4.6
   ATP + DGDP <=> ADP + DGTP  (cytosol)
   Genes: WP_036514827.1

68. Nucleoside triphosphate pyrophosphorylase (dgtp), EC 3.6.1.19
   DGTP + H2O => DGMP + H+ + Diphosphate  (cytosol)
   Genes: WP_036509289.1

69. 5'-nucleotidase (dGMP), EC 3.1.3.89
   DGMP + H2O => Deoxyguanosine + Phosphate  (cytosol)
   Genes: WP_036508311.1

70. Ribonucleoside-diphosphate reductase (UDP), EC 1.17.4.1
   Reduced thioredoxin + UDP => DUDP + H2O + Oxidized thioredoxin  (cytosol)
   Genes: WP_036509976.1 or WP_036511867.1 or (WP_036510360.1 and WP_036510363.1) or (WP_036509976.1 and WP_036510360.1 and WP_036510363.1) or (WP_036510360.1 and WP_036510363.1 and WP_036511867.1)

71. DCTP deaminase, EC 3.5.4.13
   DCTP + H+ + H2O => DUTP + Ammonium  (cytosol)
   Genes: WP_036512261.1

72. Deoxycytidine deaminase, EC 3.5.4.5
   Deoxycytidine + H+ + H2O => Deoxyuridine + Ammonium  (cytosol)

73. Nucleoside-diphosphate kinase (ATP:CDP), EC 2.7.4.6
   ATP + CDP <=> ADP + CTP  (cytosol)
   Genes: WP_036514827.1

74. Nucleoside-triphosphatase (CTP), EC 3.6.1.5
   CTP + H2O => CDP + H+ + Phosphate  (cytosol)
   Genes: WP_036510258.1

75. Ribonucleoside-diphosphate reductase (CDP), EC 1.17.4.1
   CDP + Reduced thioredoxin => DCDP + H2O + Oxidized thioredoxin  (cytosol)
   Genes: WP_036509976.1 or WP_036511867.1 or (WP_036510360.1 and WP_036510363.1) or (WP_036509976.1 and WP_036510360.1 and WP_036510363.1) or (WP_036510360.1 and WP_036510363.1 and WP_036511867.1)

76. Nucleoside-diphosphate kinase (ATP:dCDP), EC 2.7.4.6
   ATP + DCDP <=> ADP + DCTP  (cytosol)
   Genes: WP_036514827.1

77. Nucleoside triphosphate pyrophosphorylase (dctp), EC 3.6.1.65
   DCTP + H2O => DCMP + H+ + Diphosphate  (cytosol)
   Genes: WP_036509289.1

78. 5'-nucleotidase (dCMP), EC 3.1.3.89
   DCMP + H2O => Deoxycytidine + Phosphate  (cytosol)
   Genes: WP_036508311.1

79. Nucleoside triphosphate pyrophosphorylase (ctp), EC 3.6.1.8
   CTP + H2O => CMP + H+ + Diphosphate  (cytosol)
   Genes: WP_036509289.1

Genes: WP_036506752.1, WP_036509293.1, WP_051514285.1, WP_036507170.1, WP_036511294.1, WP_036508431.1, WP_036510481.1, WP_036511288.1, WP_036512261.1, WP_036511820.1, WP_036506256.1, WP_036506484.1, WP_036512294.1, WP_036512602.1, WP_036512839.1, WP_051513801.1, WP_051514186.1, WP_051514385.1, WP_051514415.1, WP_051514426.1, WP_051514500.1, WP_051514515.1, WP_051514519.1, WP_051514657.1, WP_081763667.1, WP_089503613.1, WP_089503632.1, WP_036510186.1, WP_036511331.1, WP_036511769.1, WP_036507801.1, WP_036507821.1, WP_036509316.1, WP_036507808.1, WP_036507811.1, WP_036514827.1, WP_036512651.1, WP_036507613.1, WP_036508311.1, WP_036510258.1, WP_036509289.1, WP_051514065.1, WP_036507669.1, WP_036508243.1, WP_036509976.1, WP_036511867.1, WP_036510360.1, WP_036510363.1, WP_036507662.1, WP_036511910.1, WP_036508274.1, WP_036507625.1, WP_036509318.1

Subsystem: Nucleotide Salvage Pathway